Tetrahydrofolate interconversion in Peptostreptococcus porci

Class: One-carbon metabolism. Proteins placed by automatic annotation (unreviewed entries).

Member: glycine hydroxymethyltransferase (EC 2.1.2.1). Genes: glyA (FYJ71_06570, A0A6N7XD56)
  (6R)-5,10-methylene-5,6,7,8-tetrahydrofolate + glycine + H2O = (6S)-5,6,7,8-tetrahydrofolate + L-serine [RHEA:15481]
Member: formate--tetrahydrofolate ligase (EC 6.3.4.3). Genes: fhs (FYJ71_01800, A0A6N7XAM5)
  (6S)-5,6,7,8-tetrahydrofolate + formate + ATP = (6R)-10-formyltetrahydrofolate + ADP + phosphate [RHEA:20221]
Member: methylenetetrahydrofolate dehydrogenase (NADP(+)) (EC 1.5.1.5); methenyltetrahydrofolate cyclohydrolase (EC 3.5.4.9). Genes: folD (FYJ71_06355, A0A6N7XGR9)
  (6R)-5,10-methylene-5,6,7,8-tetrahydrofolate + NADP(+) = (6R)-5,10-methenyltetrahydrofolate + NADPH [RHEA:22812]
  (6R)-5,10-methenyltetrahydrofolate + H2O = (6R)-10-formyltetrahydrofolate + H(+) [RHEA:23700]
Other members. Genes: FYJ71_07615 (A0A6N7XHH6)
